Pathway: Isoquinoline alkaloid biosynthesis - Argentina anserina (silverweed cinquefoil)
KEGG pathway aans00950
Organism: Argentina anserina (silverweed cinquefoil) (Eukaryotes > Plants > Eudicots > Rose family)
Genes are placed on KEGG's reference pathway by orthology. The organism may not use every step.
Only part of this genome's gene assignments is listed here.
Class: Metabolism > Biosynthesis of other secondary metabolites

Isoquinoline alkaloids are tyrosine-derived plant alkaloids with an isoquinoline skeleton. Among them benzylisoquinoline alkaloids form an important group with potent pharmacological activity, including analgesic compounds of morphine and codeine, and anti-infective agents of berberine, palmatine, and magnoflorine. Biosynthesis of isoquinoline alkaloids proceeds via decarboxylation of tyrosine or DOPA to yield dopamine, which together with 4-hydroxyphenylacetaldehyde, an aldehyde derived from tyrosine, is converted to reticuline, an important precursor of various benzylisoquinoline alkaloids.

## Reactions
(S)-Scoulerine => Isocorypalmine. S-Adenosyl-L-methionine + (S)-Scoulerine <=> S-Adenosyl-L-homocysteine + Isocorypalmine (R03835, EC 2.1.1.117). Catalysed by (S)-scoulerine 9-O-methyltransferase: 126785966, 126786871, 126787924, 126788651.
Dopamine => 3,4-Dihydroxyphenylacetaldehyde. Dopamine + H2O + Oxygen <=> 3,4-Dihydroxyphenylacetaldehyde + Ammonia + Hydrogen peroxide (R04300, EC 1.4.3.21). Catalysed by primary-amine oxidase: 126791647, 126794443.
L-Tyrosine => 3-(4-Hydroxyphenyl)pyruvate. L-Tyrosine + 2-Oxoglutarate <=> 3-(4-Hydroxyphenyl)pyruvate + L-Glutamate (R00734, EC 2.6.1.1, 2.6.1.5). Catalysed by aspartate aminotransferase, chloroplastic: 126805552; tyrosine aminotransferase: 126789171, 126799341; aspartate aminotransferase, cytoplasmic: 126782169, 126805515; aspartate aminotransferase, mitochondrial: 126797889; bifunctional aspartate aminotransferase and glutamate/aspartate-prephenate aminotransferase: 126795834.
